Gut microbiome atlas model msp_0466: genome-scale metabolic model of unclassified Sutterella (metagenomic species pangenome msp_0466)
An automatically built model of a metagenomic species pangenome from the Human Gut Microbiome Atlas. It has no gene rules.

The model has 1531 reactions, 1530 metabolites and 0 genes. Metabolites by compartment: cytosol 1384, boundary 140, extracellular 5, extracellularC 1.
The model file names no subsystems; reactions are grouped by the subsystem or pathway that their identifiers have in BiGG, VMH, KEGG or MetaCyc, so a group may be only a fragment of its pathway.

Subsystems (reactions, genes):
- Reactions with no subsystem: 445, 0
- Transport: 154, 0
- Exchange and demand reactions: 131, 0
- Purine metabolism: 81, 0
- Pyrimidine metabolism: 50, 0
- Fatty acid biosynthesis: 44, 0
- Cysteine and methionine metabolism: 23, 0
- Phenylalanine, tyrosine and tryptophan biosynthesis: 22, 0
- Arginine and proline metabolism: 20, 0
- Glycine, serine and threonine metabolism: 18, 0
- Porphyrin and chlorophyll metabolism: 17, 0
- Lipopolysaccharide biosynthesis: 17, 0
- Aminoacyl-tRNA biosynthesis: 17, 0
- Nicotinate and nicotinamide metabolism: 16, 0
- Glycerophospholipid metabolism: 16, 0
- Alanine, aspartate and glutamate metabolism: 15, 0
- Galactose metabolism: 15, 0
- Terpenoid backbone biosynthesis: 15, 0
- Glycolysis / Gluconeogenesis: 14, 0
- Lysine biosynthesis: 14, 0
- Ubiquinone and other terpenoid-quinone biosynthesis: 14, 0
- Folate biosynthesis: 13, 0
- Histidine metabolism: 13, 0
- Thiamine metabolism: 12, 0
- One carbon pool by folate: 12, 0
- Pentose and glucuronate interconversions: 11, 0
- Glycerolipid metabolism: 11, 0
- Pentose phosphate pathway: 11, 0
- Drug metabolism - other enzymes: 11, 0
- Glyoxylate and dicarboxylate metabolism: 10, 0
- Amino sugar and nucleotide sugar metabolism: 9, 0
- Vitamin B6 metabolism: 9, 0
- Tryptophan metabolism: 9, 0
- Valine, leucine and isoleucine biosynthesis: 9, 0
- Riboflavin metabolism: 8, 0
- Pantothenate and CoA biosynthesis: 8, 0
- Propanoate metabolism: 8, 0
- Peptidoglycan biosynthesis: 8, 0
- Pyruvate metabolism: 7, 0
- Streptomycin biosynthesis: 7, 0
- Valine, leucine and isoleucine degradation: 7, 0
- Fatty acid elongation: 7, 0
- Butanoate metabolism: 7, 0
- Cyanoamino acid metabolism: 7, 0
- Starch and sucrose metabolism: 6, 0
- Citrate cycle (TCA cycle): 6, 0
- Fructose and mannose metabolism: 6, 0
- Selenocompound metabolism: 6, 0
- Nitrogen metabolism: 5, 0
- Glutathione metabolism: 5, 0
- Phenylalanine metabolism: 5, 0
- Aminobenzoate degradation: 5, 0
- Carotenoid biosynthesis: 5, 0
- Methane metabolism: 4, 0
- beta-Alanine metabolism: 4, 0
- Biotin metabolism: 4, 0
- Ascorbate and aldarate metabolism: 4, 0
- Benzoate degradation: 4, 0
- Sphingolipid metabolism: 4, 0
- Taurine and hypotaurine metabolism: 3, 0
- Fatty Acid Degradation: 3, 0
- D-Glutamine and D-glutamate metabolism: 3, 0
- Sulfur metabolism: 3, 0
- Tyrosine metabolism: 3, 0
- Inositol phosphate metabolism: 3, 0
- Chloroalkane and chloroalkene degradation: 3, 0
- Limonene and pinene degradation: 3, 0
- alpha-Linolenic acid metabolism: 3, 0
- Nitrotoluene degradation: 3, 0
- D-Alanine metabolism: 2, 0
- Carbon fixation in photosynthetic organisms: 2, 0
- Polycyclic aromatic hydrocarbon degradation: 2, 0
- L-idonate degradation: 2, 0
- Lysine degradation: 2, 0
- Phenylpropanoid biosynthesis: 2, 0
- adenosylcobalamin biosynthesis II (aerobic): 2, 0
- tetrahydropteridine recycling: 2, 0
- Ether lipid metabolism: 2, 0
- (aminomethyl)phosphonate degradation: 1, 0
- pyruvate fermentation to acetate and lactate I: 1, 0
- superoxide radicals degradation: 1, 0
- superpathway of chorismate metabolism: 1, 0
- Synthesis and degradation of ketone bodies: 1, 0
- superpathway of (Kdo)2-lipid A biosynthesis: 1, 0
- succinoglycan biosynthesis: 1, 0
- sedoheptulose bisphosphate bypass: 1, 0
- Retinol metabolism: 1, 0
- C5-Branched dibasic acid metabolism: 1, 0
- L-lysine biosynthesis I: 1, 0
- Polyketide sugar unit biosynthesis: 1, 0
- methylglyoxal degradation VI: 1, 0
- superpathway of seleno-compound metabolism: 1, 0
- arachidonate metabolites biosynthesis: 1, 0
- D-Arginine and D-ornithine metabolism: 1, 0
- enterobacterial common antigen biosynthesis: 1, 0
- lactose degradation II: 1, 0
- unsaturated, even numbered fatty acid beta-oxidation: 1, 0
- Biosynthesis of ansamycins: 1, 0
- long-chain fatty acid activation: 1, 0
- N-Glycan biosynthesis: 1, 0
- Glycosphingolipid biosynthesis - ganglio series: 1, 0
- Penicillin and cephalosporin biosynthesis: 1, 0
- UREA CYCLE: 1, 0
- vancomycin resistance I: 1, 0
- Biosynthesis of unsaturated fatty acids: 1, 0
- Styrene degradation: 1, 0
- Geraniol degradation: 1, 0
- superpathway of fatty acid biosynthesis II (plant): 1, 0
- palmitate biosynthesis I (animals and fungi): 1, 0
- superpathway of methylglyoxal degradation: 1, 0
- Arachidonic acid metabolism: 1, 0
- Drug metabolism - cytochrome P450: 1, 0
- Phosphonate and phosphinate metabolism: 1, 0
- ketogluconate metabolism: 1, 0
- ATP biosynthesis: 1, 0
- L-leucine degradation I: 1, 0

Biomass reaction Biomass_Bacteria: 54.613 H2O + 59.98 ATP + 0.001787 NAD + 4.5e-05 NADH + 0.000335 NADPH + 0.000112 NADP + 0.000168 CoA + 0.01128 NH3 + 0.000223 FAD + 0.000223 Pyridoxal phosphate + 0.000223 S-Adenosyl-L-methionine + 0.000279 Acetyl-CoA + 0.2557 L-Glutamate + 0.000223 Heme + 0.003008 Mn2+ + 0.5953 Glycine + 0.003008 Zn2+ + 0.4991 L-Alanine + 0.2091 GTP + 0.3334 L-Lysine + 0.2342 L-Aspartate + 0.000223 GSH + 0.00376 Sulfate + 0.2874 L-Arginine + 0.1298 CTP + 0.2557 L-Glutamine + 0.2097 L-Serine + 0.000223 TPP + 0.003008 Cu2+ + 0.1493 L-Methionine + 0.1401 UTP + 0.004512 Ca2+ + 0.05523 L-Tryptophan + 0.18 L-Phenylalanine + 0.134 L-Tyrosine + 3.1e-05 Malonyl-CoA + 9.8e-05 Succinyl-CoA + 0.08899 L-Cysteine + 0.000223 Tetrahydrofolate + 0.004512 Cl- + 0.4378 L-Leucine + 0.02481 dATP + 0.03327 Putrescine + 0.0921 L-Histidine + 0.000223 5-10-Methylenetetrahydrofolate + 0.2148 L-Proline + 0.2342 L-Asparagine + 0.003008 Co2+ + 0.4119 L-Valine + 0.2465 L-Threonine + 0.000223 10-Formyltetrahydrofolate + 0.000223 Chorismate + 0.000223 Riboflavin + 0.02561 dGTP + 0.007519 Mg + 0.006744 Spermidine + 0.2823 L-Isoleucine + 0.000223 5-Methyltetrahydrofolate + 0.02561 dCTP + 0.02481 TTP + 0.000223 Siroheme + 5.5e-05 Bactoprenyl diphosphate + 0.006767 Fe2+ + 0.006767 fe3 + 0.001345 two linked disacharide tripeptide murein units (uncrosslinked, middle of chain) + 0.000605 two disacharide linked murein units, tripeptide crosslinked tetrapeptide (A2pm->D-ala) (middle of chain) + 0.005381 two linked disacharide tetrapeptide murein units (uncrosslinked, middle of chain) + 0.005448 two disacharide linked murein units, tetrapeptide corsslinked tetrapeptide (A2pm->D-ala) (middle of chain) + 0.000673 three disacharide linked murein units (tetrapeptide crosslinked tetrapeptide (A2pm->D-ala) & tetrapeptide corsslinked tetrapeptide (A2pm->D-ala)) (middle of chain) => 59.81 ADP + 58.8062 Phosphate + 0.7498 PPi + 59.81 H+ + Biomass